UMP biosynthesis via salvage pathway in Bradyrhizobium frederickii

Class: Pyrimidine metabolism. Proteins placed by automatic annotation (unreviewed entries).

Sub-pathway: UMP from uracil
Step 1 of 1: uracil phosphoribosyltransferase (EC 2.4.2.9). Genes: upp (E4K66_27615, A0A4Y9KXR2), upp (E4K66_08610, A0A4Y9LDA7)
  UMP + diphosphate = 5-phospho-alpha-D-ribose 1-diphosphate + uracil [RHEA:13017]
